EMBL GEMs Marinobacter lutaoensis T5054: genome-scale metabolic model of Marinobacter lutaoensis T5054
Built automatically with CarveMe from the RefSeq genome (Machado et al. 2018, PMID 30192979).

The model has 1585 reactions, 1141 metabolites and 875 genes. Metabolites by compartment: cytosol 809, periplasm 199, extracellular space 133.
The model file names no subsystems; reactions are grouped by the subsystem or pathway that their identifiers have in BiGG, VMH, KEGG or MetaCyc, so a group may be only a fragment of its pathway.

Subsystems (reactions, genes):
- Glycerophospholipid metabolism: 163, 24
- Exchange and demand reactions: 136, 0
- Cofactor and Prosthetic Group Biosynthesis: 134, 125
- Cell Envelope Biosynthesis: 123, 49
- Transport, Inner Membrane: 122, 72
- Nucleotide Salvage Pathway: 83, 66
- Alternate Carbon Metabolism: 71, 61
- Transport, Outer Membrane Porin: 68, 3
- Transport: 56, 66
- Membrane Lipid Metabolism: 43, 33
- Inorganic Ion Transport and Metabolism: 39, 35
- Arginine and proline metabolism: 34, 36
- Murein Recycling: 26, 18
- Transport, Outer Membrane: 23, 12
- Oxidative Phosphorylation: 22, 40
- Valine, leucine, and isoleucine metabolism: 21, 17
- Transport, extracellular: 21, 21
- Purine and Pyrimidine Biosynthesis: 21, 21
- Tyrosine, Tryptophan, and Phenylalanine Metabolism: 20, 24
- Lipopolysaccharide Biosynthesis / Recycling: 19, 15
- Glycolysis / Gluconeogenesis: 18, 26
- Lysine metabolism: 17, 8
- Reactions with no subsystem: 14, 10
- Citric Acid Cycle: 13, 18
- Cysteine Metabolism: 12, 18
- Methionine Metabolism: 12, 15
- Murein Biosynthesis: 12, 8
- Histidine metabolism: 11, 11
- Threonine and Lysine Metabolism: 11, 15
- Folate Metabolism: 11, 11
- Pentose phosphate pathway: 11, 11
- PHAs Metabolism: 10, 1
- Pyruvate metabolism: 10, 13
- Alanine and Aspartate Metabolism: 10, 13
- Aromatic Compounds Degradation, B Ketoadipate pathway: 7, 8
- Glycine and Serine Metabolism: 7, 8
- Anaplerotic Reactions: 7, 7
- Nitrogen metabolism: 6, 5
- Lipids: 5, 1
- Vitamins and Cofactor Biosynthesis: 5, 3
- Amino acids and related molecules: 5, 3
- Valine, leucine and isoleucine degradation: 5, 2
- Glutamate metabolism: 5, 7
- Methylglyoxal Metabolism: 4, 7
- Sulfur metabolism: 4, 3
- Carbohydrates and related molecules: 4, 4
- NAD Metabolism: 4, 2
- Tyrosine metabolism: 3, 1
- 4 hydroxyphenylacetate catabolism: 3, 1
- Fatty Acid Degradation: 3, 4
- Nucleotides and nucleic acids: 3, 0
- TCA cycle: 3, 4
- Nucleotides: 3, 3
- Energy Metabolism: 3, 1
- Fatty Acid Metabolism: 3, 3
- Folate biosynthesis: 3, 3
- Fatty acid activation: 3, 4
- Galactose metabolism: 3, 0
- Glycine, serine, alanine, and threonine metabolism: 3, 3
- Propanoate metabolism: 2, 3
- Other Amino Acid Metabolism: 2, 3
- Alternate Carbon and Nitrogen source, Amines and Polyamines Metabolism: 2, 0
- Aromatic Compound degradation: 2, 0
- Transport, ABC system: 2, 5
- Pyrimidine metabolism: 2, 1
- Purine metabolism: 2, 0
- Riboflavin metabolism: 2, 3
- Phosphate and sulfur: 2, 1
- Membrane bioenergetics: 2, 1
- Central Metabolism: 2, 3
- Putative Transporters: 2, 1
- Biomass and maintenance functions: 2, 3
- Amino Acid Metabolism: 2, 2
- Gluconeogenesis: 2, 2
- Respiration: 2, 2
- Benzoate degradation: 1, 2
- Aminosugars metabolism: 1, 0
- Pyruvate Met: 1, 1
- Transport of unknown mechanism: 1, 0
- Coenzymes and prosthetic groups: 1, 0
- IMP Biosynthesis: 1, 2
- Glycerolipid metabolism: 1, 1
- Redox Metabolism: 1, 1
- Other function: 1, 1
- Secondary transporters: 1, 0
- Phenylacetyl-CoA pathway: 1, 5
- Glyoxylate Metabolism: 1, 1
- Glyoxylate and dicarboxylate metabolism: 1, 4
- Glutathione metabolism: 1, 1
- Butanoate metabolism: 1, 2
- Terpenoid backbone biosynthesis: 1, 1
- Channel-type facilitator: 1, 5
- Polyprenyl Metabolism: 1, 1
- Inositol phosphate metabolism: 1, 0
- 1 2 Propanediol Catabolism: 1, 1
- Inositol Metabolism: 1, 1
- Other: 1, 0
- Phenylalanine metabolism: 1, 5
- Glycine, serine and threonine metabolism: 1, 1
- Cofactor Metabolism: 1, 1
- Glycogen and sucrose metabolism: 1, 1
- Oxidoreduction of electron transfer metabolites: 1, 1
- SUCC transport: 1, 1
- Lipopolysaccharide biosynthesis: 1, 1
- Cofactor and Prosthetic Group Metabolism: 1, 3
- Tryptophan metabolism: 1, 1
- UREA CYCLE: 1, 3

Biomass reaction Biomass reaction: 0.000215957 10-Formyltetrahydrofolate + 0.497466 L-Alanine + 0.000215957 S-Adenosyl-L-methionine + 0.286451 L-Arginine + 0.233442 L-Asparagine + 0.233442 L-Aspartate + 52.4155 ATP + 0.00504062 Calcium + 0.00504062 Chloride + 0.000557809 Coenzyme A + 9.68419e-05 Co2+ + 0.129292 CTP + 0.000686609 Cu2+ + 0.0886878 L-Cysteine + 0.0253397 DATP + 0.0261638 DCTP + 0.0261638 DGTP + 0.0253397 DTTP + 0.000215957 Flavin adenine dinucleotide oxidized + 0.00650293 Fe2+ + 0.00756142 Fe3+ + 0.254849 L-Glutamine + 0.254849 L-Glutamate + 0.59329 Glycine + 0.208303 GTP + 47.0666 H2O + 0.0917461 L-Histidine + 0.281354 L-Isoleucine + 0.189029 Potassium + 0.436303 L-Leucine + 0.332324 L-Lysine + 0.148832 L-Methionine + 0.00840103 Magnesium + 0.000215957 5,10-Methylenetetrahydrofolate + 0.000669178 Mn2+ + 9.68419e-05 Menaquinol 8 + 0.00177318 Nicotinamide adenine dinucleotide + 0.000432883 Nicotinamide adenine dinucleotide phosphate + 0.179414 L-Phenylalanine + 0.214074 L-Proline + 0.000215957 Pyridoxal 5'-phosphate + 0.000215957 Riboflavin + 0.208977 L-Serine + 0.004201 Sulfate + 0.000215957 5,6,7,8-Tetrahydrofolate + 0.000215957 Thiamine diphosphate + 0.245675 L-Threonine + 0.0550478 L-Tryptophan + 0.133541 L-Tyrosine + 0.0968419 Undecaprenyl-diphospho-N-acetylmuramoyl-(N-acetylglucosamine)-L-ala-D-glu-meso-2,6-diaminopimeloyl-D-ala-D-ala + 0.139553 UTP + 0.409798 L-Valine + 0.000330231 Zinc => 52.2462 ADP + 52.2462 H+ + 52.242 Phosphate + 0.749462 Diphosphate